XMP biosynthesis via salvage pathway in Chimaeribacter arupi

Class: Purine metabolism. Proteins placed by automatic annotation (unreviewed entries).

Sub-pathway: XMP from xanthine
Step 1 of 1: xanthine phosphoribosyltransferase (EC 2.4.2.22); hypoxanthine phosphoribosyltransferase (EC 2.4.2.8). Genes: gpt (CYR34_18810, A0A2N5EIM9)
  XMP + diphosphate = xanthine + 5-phospho-alpha-D-ribose 1-diphosphate [RHEA:10800]
  IMP + diphosphate = hypoxanthine + 5-phospho-alpha-D-ribose 1-diphosphate [RHEA:17973]
  GMP + diphosphate = guanine + 5-phospho-alpha-D-ribose 1-diphosphate [RHEA:25424]
